Lipoprotein biosynthesis (diacylglyceryl transfer) in Acinetobacter suaedae

Class: Protein modification. Proteins placed by automatic annotation (unreviewed entries).

Member: phosphatidylglycerol--prolipoprotein diacylglyceryl transferase (EC 2.5.1.145). Genes: lgt (F2A31_02245, A0A5P1UPQ7)
  L-cysteinyl-[prolipoprotein] + a 1,2-diacyl-sn-glycero-3-phospho-(1'-sn-glycerol) = an S-1,2-diacyl-sn-glyceryl-L-cysteinyl-[prolipoprotein] + sn-glycerol 1-phosphate + H(+) [RHEA:56712]
